A KEGG organism pathway
Organism: Lagenorhynchus albirostris (white-beaked dolphin) (Eukaryotes > Animals > Mammals > Artiodactyla)
The steps and any description are KEGG's general ones. This genome's genes are matched to them by orthology.

Interactions and regulation (reference wiring, genes placed by orthology)
* F7 activates Coagulation factor VIIa.
* C3 activates Complement C3(H2O).
* The complex of Complement C3(H2O) + CFD activates Complement C3(H2O)/Complement factor Bb.
* Complement C3(H2O)/Complement factor Bb activates C3.
* C3 activates Complement component 3b.
* SERPINC1/132529294 [SERPINA5] inhibits Coagulation factor IXa.
* The complex of Coagulation factor IXa + Coagulation factor VIIIa activates F10.
* F10 activates Coagulation factor Xa.
* The complex of VWF + F8 activates Coagulation factor VIIIa.
* SERPINC1/SERPING1 inhibits Coagulation factor XIa, Coagulation factor XIIa and Plasma kallikrein.
* Coagulation factor XIIa activates 132512658 [F11].
* 132512658 [F11] activates Coagulation factor XIa.
* Coagulation factor XIa activates F9.
* F9 activates Coagulation factor IXa.
* Plasma kallikrein activates F12, KNG1 and PLG.
* F12 activates Coagulation factor XIIa.
* KNG1 activates Bradykinin.
* Bradykinin activates BDKRB1/BDKRB2.
* PLG activates Plasmin.
* Plasmin activates C3 and C5.
* C3 activates C3a anaphylatoxin.
* C3a anaphylatoxin activates C3AR1.
* C5 activates Complement component 5b and C5a anaphylatoxin.
* C5a anaphylatoxin activates C5AR1.
* SERPING1 inhibits C1QA group (C1QA, C1QB, C1QC, C1R, C1S) and the complex of MBL2/132507161 [MBL] + MASP1/MASP2.
* C1QA group activates 132527456 [C4] and C2.
* 132527456 [C4] activates Complement component 4b/Complement component 2a.
* Complement component 4b/Complement component 2a activates C3.
* C2 activates Complement component 4b/Complement component 2a.
* The complex of MBL2/132507161 [MBL] + MASP1/MASP2 activates 132527456 [C4] and C2.
* CFD activates the complex of Complement C3(H2O) + CFB.
* TFPI inhibits Coagulation factor VIIa and Coagulation factor Xa.
* The complex of F3 + Coagulation factor VIIa activates F10.
* The complex of Coagulation factor Xa + Coagulation factor Va activates F2.
* F2 activates Thrombin.
* Thrombin activates FGA/FGB/FGG, F13A1/132515655 [F13B], F2R, F2RL2/F2RL3, CPB2, C3 and C5.
* F13A1/132515655 [F13B] activates Coagulation factor XIIIa.
* CPB2 inhibits Plasmin.
* FGA/FGB/FGG activates Fibrin.
* F5 activates Coagulation factor Va.
* 132529294 [SERPINA5] inhibits APC.
* APC inhibits SERPINE1/SERPINE2/132529294 [SERPINA5].
* APC activates F2R.
* SERPINE1/SERPINE2/132529294 [SERPINA5] inhibits PLAT and PLAU.
* PLAU activates PLG and PLAUR.
* PLAT activates PLG.
* The complex of Complement component 3b + CFD activates Complement component 3b/Complement factor Bb.
* Complement component 3b/Complement factor Bb activates C3.
* CFD activates the complex of Complement component 3b + CFB.
* SERPINC1/132529294 [SERPINA5] inhibits Coagulation factor Xa.
* The complex of Thrombin + THBD + PROCR activates PROC.
* PROC activates APC.
* The complex of APC + PROS1 inhibits Coagulation factor Va and Coagulation factor VIIIa.
* A2M inhibits PLAU.
* SERPINA1/SERPING1 inhibits PLAU.
* The complex of C4BPA + CFI activates Complement component 4b.
* Complement component 4b/Complement component 2a/Complement component 3b activates C5.
* Complement component 3b/Complement factor Bb activates C5.
* The complex of CFI + CR1/132507504 [CFH] activates Complement component 3b.
* Complement component 3b activates VSIG4 and CR1.
* SERPINC1 group (SERPINC1, SERPIND1, SERPINE2, 132529294 [SERPINA5]) inhibits Thrombin.
* A2M inhibits Thrombin.
* A2M inhibits Plasmin.
* SERPINA1/SERPINE2/SERPING1 inhibits Plasmin.
* CD59/132530794 [CD59] inhibits Complement component 5b.
* The complex of CFI + CR1 activates Complement iC3b.
* Complement iC3b activates VSIG4, CR1, CR2, ITGB2/132505106 [ITGAM] and ITGAX/ITGB2.
* Complement component 3d activates CR2.
* CLU inhibits Complement component 5b.
* VTN inhibits the complex of C6 group (C6, C7, C8A, C8B, C8G, C9) + Complement component 5b.

Genes
* CPB2 (132509010): carboxypeptidase B2 [K01300; EC 3.4.17.20]
* F2 (132525172): coagulation factor II (thrombin) [K01313; EC 3.4.21.5]
* F10 (132508743): coagulation factor X [K01314; EC 3.4.21.6]
* PLG (132530328): plasminogen [K01315; EC 3.4.21.7]
* F7 (132508623): coagulation factor VII [K01320; EC 3.4.21.21]
* F9 (132513567): coagulation factor IX (Christmas factor) [K01321; EC 3.4.21.22]
* 132512658: coagulation factor XI [K01323; EC 3.4.21.27]
* F12 (132518435): coagulation factor XII (Hageman factor) [K01328; EC 3.4.21.38]
* C1R (132529907): complement component 1, r subcomponent [K01330; EC 3.4.21.41]
* C1S (132529176): complement component 1, s subcomponent [K01331; EC 3.4.21.42]
* C2 (132527459): complement component 2 [K01332; EC 3.4.21.43]
* CFI (132519981): complement factor I [K01333; EC 3.4.21.45]
* CFD (132517851): complement factor D [K01334; EC 3.4.21.46]
* CFB (132527458): complement factor B [K01335; EC 3.4.21.47]
* PLAT (132512625): tissue plasminogen activator [K01343; EC 3.4.21.68]
* PROC (132521887): protein C (activated) [K01344; EC 3.4.21.69]
* PLAU (132506982): urokinase plasminogen activator [K01348; EC 3.4.21.73]
* KNG1 (132520518): kininogen [K03898]
* F8 (132514109): coagulation factor VIII [K03899]
* VWF (132530057): von Willebrand factor [K03900]
* F3 (132514606): coagulation factor III (tissue factor) [K03901]
* F5 (132515848): coagulation factor V (labile factor) [K03902]
* FGA (132519229): fibrinogen alpha chain [K03903]
* FGB (132519228): fibrinogen beta chain [K03904]
* FGG (132519230): fibrinogen gamma chain [K03905]
* 132515655: coagulation factor XIII B polypeptide [K03906]
* THBD (132505475): thrombomodulin [K03907]
* PROS1 (132520650): protein S [K03908]
* TFPI (132522237): tissue factor pathway inhibitor [K03909]
* A2M (132529878): alpha-2-macroglobulin [K03910]
* SERPINC1 (132510724): antithrombin III [K03911]
* SERPIND1 (132504016): heparin cofactor II [K03912]
* 132529294: protein C inhibitor [K03913]
* F2R (132518113): coagulation factor II (thrombin) receptor [K03914]
* BDKRB1 (132528640): bradykinin receptor B1 [K03915]
* BDKRB2 (132528514): bradykinin receptor B2 [K03916]
* F13A1 (132528254): coagulation factor XIII A1 polypeptide [K03917; EC 2.3.2.13]
* SERPINE1 (132505546): plasminogen activator inhibitor 1 [K03982]
* SERPINA1 (132529324): alpha-1-antitrypsin [K03984]
* PLAUR (132509405): plasminogen activator, urokinase receptor [K03985]
* C1QA (132516341): complement C1q subcomponent subunit A [K03986]
* C1QB (132516338): complement C1q subcomponent subunit B [K03987]
* C1QC (132516340): complement C1q subcomponent subunit C [K03988]
* 132527456: complement component 4 [K03989]
* C3 (132518715): complement component 3 [K03990]
* MBL2 (132506926): mannose-binding lectin [K03991]
* 132507161: mannose-binding lectin [K03991]
* MASP1 (132521071): mannan-binding lectin serine protease 1 [K03992; EC 3.4.21.-]
* MASP2 (132515239): mannan-binding lectin serine protease 2 [K03993; EC 3.4.21.104]
* C5 (132523395): complement component 5 [K03994]
* C6 (132518029): complement component 6 [K03995]
* C7 (132518871): complement component 7 [K03996]
* C8A (132516169): complement component 8 subunit alpha [K03997]
* C8B (132516168): complement component 8 subunit beta [K03998]
* C8G (132522710): complement component 8 subunit gamma [K03999]
* C9 (132518021): complement component 9 [K04000]
* SERPING1 (132525784): C1 inhibitor [K04001]
* C4BPA (132509401): complement component 4 binding protein alpha [K04002]
* 132507504: complement factor H [K04004]
* CD55 (132509377): decay accelerating factor [K04006]
* CD59 (132525874): CD59 antigen [K04008]
* 132530794: CD59 antigen [K04008]
* C3AR1 (132529894): C3a anaphylatoxin chemotactic receptor [K04009]
* C5AR1 (132509466): C5a anaphylatoxin chemotactic receptor 1 [K04010]
* CR1 (132515393): complement component (3b/4b) receptor 1 [K04011]
* CR2 (132509365): complement receptor type 2 [K04012]
* F2RL2 (132516901): coagulation factor II (thrombin) receptor-like 2 [K04235]
* F2RL3 (132517439): coagulation factor II (thrombin) receptor-like 3 [K04236]
* VTN (132511140): vitronectin [K06251]
* 132505106: integrin alpha M [K06461]
* ITGAX (132505105): integrin alpha X [K06462]
* ITGB2 (132521382): integrin beta 2 [K06464]
* PROCR (132505867): protein C receptor, endothelial (EPCR) [K06557]
* SERPINE2 (132522045): glia-derived nexin [K16643]
* CLU (132523891): clusterin [K17252]
* VSIG4 (132513492): V-set and immunoglobulin domain-containing protein 4 [K19822]
* ADTRP (132528241): androgen-dependent TFPI-regulating protein [K29010]

Name of this pathway: Complement and coagulation cascades - Lagenorhynchus albirostris (white-beaked dolphin)
KEGG pathway lalb04610
Class: Organismal Systems > Immune system

The complement system is a proteolytic cascade in blood plasma and a mediator of innate immunity, a nonspecific defense mechanism against pathogens. There are three pathways of complement activation: the classical pathway, the lectin pathway, and the alternative pathway. All of these pathways generate a crucial enzymatic activity that, in turn, generates the effector molecules of complement. The main consequences of complement activation are the opsonization of pathogens, the recruitment of inflammatory and immunocompetent cells, and the direct killing of pathogens. Blood coagulation is another series of proenzyme-to-serine protease conversions, culminating the formation of thrombin, the enzyme responsible for the conversion of soluble fibrinogen to the insoluble fibrin clot. Protease-activated receptors, such as those activated by thrombin, are members of G protein-coupled receptors and function as a mediator of innate immunity. The kallikrein-kinin system is an endogenous metabolic cascade, triggering of which results in the release of vasoactive kinins (bradykinin-related peptides). Kinin peptides are implicated in many physiological and pathological processes including the regulation of blood pressure and sodium homeostasis, inflammatory processes, and the cardioprotective effects of preconditioning.
